Organism: Ignatzschineria rhizosphaerae HR5S32, genome GCF_022655595.1 (Gammaproteobacteria); 3 of 6 orthologous groups of one pathway present.

- GlnA, Glutamine synthetase (COG0174; EC 6.3.1.2): MMG00_RS07680 (WP_270049278.1, 470 aa)
- GltB2, Glutamate synthase domain 2 (COG0069; EC 1.4.1.13): MMG00_RS02965 (WP_242151190.1, 545 aa)
- GltD, NADPH-dependent glutamate synthase small chain (COG0493; EC 1.4.1.13): MMG00_RS02980 (WP_242151201.1, 1138 aa)
Not found in this genome: GdhA (COG0334), GltB1 (COG0067), GltB3 (COG0070)

Pathway or system: Glutamine biosynthesis.
